Organism: Oceanibacterium hippocampi. Proteins placed by automatic annotation (unreviewed entries).

Sub-pathway: D-ribose 5-phosphate from D-ribulose 5-phosphate (non-oxidative stage)
Step 1 of 1: ribose-5-phosphate isomerase (EC 5.3.1.6). Genes: rpiA (OCH7691_00310, A0A1Y5RFE8)
  aldehydo-D-ribose 5-phosphate = D-ribulose 5-phosphate [RHEA:14657]

Sub-pathway: D-glyceraldehyde 3-phosphate and beta-D-fructose 6-phosphate from D-ribose 5-phosphate and D-xylulose 5-phosphate (non-oxidative stage)
Step 2 of 3: transaldolase (EC 2.2.1.2). Genes: tal (OCH7691_00238, A0A1Y5RBS1)
  D-sedoheptulose 7-phosphate + D-glyceraldehyde 3-phosphate = D-erythrose 4-phosphate + beta-D-fructose 6-phosphate [RHEA:17053]

Sub-pathway: D-ribulose 5-phosphate from D-glucose 6-phosphate (oxidative stage)
Step 1 of 3: glucose-6-phosphate dehydrogenase (NADP(+)) (EC 1.1.1.49); glucose-6-phosphate dehydrogenase [NAD(P)(+)] (EC 1.1.1.363). Genes: zwf (OCH7691_03812, A0A1Y5U1T4)
  D-glucose 6-phosphate + NADP(+) = 6-phospho-D-glucono-1,5-lactone + NADPH + H(+) [RHEA:15841]
Step 2 of 3: 6-phosphogluconolactonase (EC 3.1.1.31). Genes: pgl (OCH7691_03811, A0A1Y5TW44)
  6-phospho-D-glucono-1,5-lactone + H2O = 6-phospho-D-gluconate + H(+) [RHEA:12556]

Pathway: pentose phosphate pathway (carbohydrate degradation) in Oceanibacterium hippocampi.
